Tricarboxylic acid cycle in Mesorhizobium alhagi CCNWXJ12-2

Class: Carbohydrate metabolism. Proteins placed by automatic annotation (unreviewed entries).

Sub-pathway: isocitrate from oxaloacetate
Step 1 of 2: citrate synthase (unknown stereospecificity) (EC 2.3.3.16); citrate (Si)-synthase (EC 2.3.3.1). Genes: gltA (MAXJ12_20359, H0HV68)
  oxaloacetate + acetyl-CoA + H2O = citrate + CoA + H(+) [RHEA:16845]
Step 2 of 2: aconitate hydratase (EC 4.2.1.3); 2-methylisocitrate dehydratase (EC 4.2.1.99). Genes: MAXJ12_04284 (H0HL46)
  citrate = D-threo-isocitrate [RHEA:10336]
  (2S,3R)-3-hydroxybutane-1,2,3-tricarboxylate = 2-methyl-cis-aconitate + H2O [RHEA:17941]

Sub-pathway: succinate from succinyl-CoA (ligase route)
Step 1 of 1: succinate--CoA ligase (ADP-forming) (EC 6.2.1.5); succinate--CoA ligase (GDP-forming) (EC 6.2.1.4). Genes: sucD (MAXJ12_04384, H0HL66), sucD (MAXJ12_11482, H0HQ66)
  succinate + ATP + CoA = succinyl-CoA + ADP + phosphate [RHEA:17661]
  GTP + succinate + CoA = succinyl-CoA + GDP + phosphate [RHEA:22120]
Step 1 of 1: succinate--CoA ligase (ADP-forming) (EC 6.2.1.5); succinate--CoA ligase (GDP-forming) (EC 6.2.1.4); malate--CoA ligase (EC 6.2.1.9). Genes: sucC (MAXJ12_04374, H0HL64), sucC (MAXJ12_11477, H0HQ65)
  succinate + ATP + CoA = succinyl-CoA + ADP + phosphate [RHEA:17661]
  GTP + succinate + CoA = succinyl-CoA + GDP + phosphate [RHEA:22120]
  (S)-malate + ATP + CoA = (S)-malyl-CoA + ADP + phosphate [RHEA:26193]

Sub-pathway: fumarate from succinate (eukaryal route)
Step 1 of 1: succinate dehydrogenase (EC 1.3.5.1). Genes: sdhA (MAXJ12_04539, H0HL97), sdhB (MAXJ12_04559, H0HLA1)
  a quinone + succinate = fumarate + a quinol [RHEA:40523]

Sub-pathway: (S)-malate from fumarate
Step 1 of 1: fumarate hydratase (EC 4.2.1.2). Genes: fumC (MAXJ12_19708, H0HUU1)
  (S)-malate = fumarate + H2O [RHEA:12460]

Not placed at a step:
Other members. Genes: MAXJ12_04534 (H0HL96), MAXJ12_11437 (H0HQ57), MAXJ12_27808 (H0HZC5)
